A KEGG organism pathway
Organism: Sporomusa termitida (Prokaryotes > Bacteria > other Bacillota > Sporomusa)
The steps and any description are KEGG's general ones. This genome's genes are matched to them by orthology.

Genes
* tagO (SPTER_35400): putative undecaprenyl-phosphate N-acetylglucosaminyl 1-phosphate transferase [K02851; EC 2.7.8.33, 2.7.8.35]
* cysE_1 (SPTER_00230): Serine acetyltransferase [K00640; EC 2.3.1.30]
* cysE_2 (SPTER_12160): Serine acetyltransferase [K00640; EC 2.3.1.30]

The pathway described above: Exopolysaccharide biosynthesis - Sporomusa termitida
KEGG pathway sted00543
Class: Metabolism > Glycan biosynthesis and metabolism
